# Carbapenem biosynthesis - Breoghania sp. L-A4
KEGG pathway brn00332
Organism: Breoghania sp. L-A4 (Prokaryotes > Bacteria > Alphaproteobacteria > Breoghania)
Derived from the reference map by orthology, which does not show that the pathway is active here.
Class: Metabolism > Biosynthesis of other secondary metabolites

[Reactions]
  L-Glutamate => L-Glutamyl 5-phosphate. ATP + L-Glutamate <=> ADP + L-Glutamyl 5-phosphate (R00239, EC 2.7.2.11). Catalysed by glutamate 5-kinase: D1F64_01405.
  L-Glutamyl 5-phosphate => L-Glutamate 5-semialdehyde. L-Glutamate 5-semialdehyde + Orthophosphate + NADP+ <=> L-Glutamyl 5-phosphate + NADPH + H+ (R03313, EC 1.2.1.41). Catalysed by glutamate-5-semialdehyde dehydrogenase: D1F64_01400.
